Organism: Dentipellis fragilis. Proteins placed by automatic annotation (unreviewed entries).

Sub-pathway: D-glyceraldehyde 3-phosphate and glycerone phosphate from D-glucose
Step 1 of 4: hexokinase (EC 2.7.1.1). Genes: EVG20_g6882 (A0A4Y9YJW8)
  a D-hexose + ATP = a D-hexose 6-phosphate + ADP + H(+) [RHEA:22740]
  D-fructose + ATP = D-fructose 6-phosphate + ADP + H(+) [RHEA:16125]
Step 2 of 4: glucose-6-phosphate isomerase (EC 5.3.1.9). Genes: pgi (EVG20_g10254, A0A4Y9XX14)
  alpha-D-glucose 6-phosphate = beta-D-fructose 6-phosphate [RHEA:11816]
Step 3 of 4: 6-phosphofructokinase (EC 2.7.1.11). Genes: EVG20_g3833 (A0A4Y9Z1K3)
  beta-D-fructose 6-phosphate + ATP = beta-D-fructose 1,6-bisphosphate + ADP + H(+) [RHEA:16109]
Step 4 of 4: fructose-bisphosphate aldolase (EC 4.1.2.13). Genes: EVG20_g7727 (A0A4Y9YDG3)
  beta-D-fructose 1,6-bisphosphate = D-glyceraldehyde 3-phosphate + dihydroxyacetone phosphate [RHEA:14729]

Sub-pathway: D-glyceraldehyde 3-phosphate from glycerone phosphate
Step 1 of 1: triose-phosphate isomerase (EC 5.3.1.1). Genes: EVG20_g6816 (A0A4Y9YHV7)
  D-glyceraldehyde 3-phosphate = dihydroxyacetone phosphate [RHEA:18585]

Sub-pathway: pyruvate from D-glyceraldehyde 3-phosphate
Step 3 of 5: phosphoglycerate mutase (2,3-diphosphoglycerate-dependent) (EC 5.4.2.11); phosphoglycerate mutase (2,3-diphosphoglycerate-independent) (EC 5.4.2.12). Genes: EVG20_g9174 (A0A4Y9Y0E9)
  (2R)-2-phosphoglycerate = (2R)-3-phosphoglycerate [RHEA:15901]
Step 4 of 5: phosphopyruvate hydratase (EC 4.2.1.11). Genes: EVG20_g11115 (A0A4Y9XPR5)
  (2R)-2-phosphoglycerate = phosphoenolpyruvate + H2O [RHEA:10164]
Step 5 of 5: pyruvate kinase (EC 2.7.1.40). Genes: EVG20_g1573 (A0A4Y9ZAF7)
  pyruvate + ATP = phosphoenolpyruvate + ADP + H(+) [RHEA:18157]

Not placed at a step:
Other members. Genes: EVG20_g8661 (A0A4Y9Y437), EVG20_g3881 (A0A4Y9Z2K2)

Pathway: glycolysis (carbohydrate degradation) in Dentipellis fragilis.
